XMP biosynthesis via salvage pathway in Pseudomonas syringae pv. coryli

Class: Purine metabolism. Proteins placed by automatic annotation (unreviewed entries).

Sub-pathway: XMP from xanthine
Step 1 of 1: xanthine phosphoribosyltransferase (EC 2.4.2.22). Genes: xpt (ALO75_03280, A0A0P9MV74)
  XMP + diphosphate = xanthine + 5-phospho-alpha-D-ribose 1-diphosphate [RHEA:10800]
